Organism: Streptococcus symci. Proteins placed by automatic annotation (unreviewed entries).

Member: acyl phosphate:glycerol-3-phosphate acyltransferase (EC 2.3.1.275). Genes: plsY (FJN11_03430, A0A501PDV5)
  an acyl phosphate + sn-glycerol 3-phosphate = a 1-acyl-sn-glycero-3-phosphate + phosphate [RHEA:34075]
Member: phosphate acyltransferase (EC 2.3.1.274). Genes: plsX (FJN11_09555, A0A501P867)
  a fatty acyl-[ACP] + phosphate = an acyl phosphate + holo-[ACP] [RHEA:42292]

Pathway: phospholipid metabolism (lipid metabolism) in Streptococcus symci.
